Target: Btla
Organism: Mus musculus (translated from human by orthology)
Identifier: Q7TSA3
Protein name: B- and T-lymphocyte attenuator

Regulation collected from pathway and interaction resources:
- Phosphorylation at Tyr274 by Lck [PhosphoSite]